RNA degradation - Vibrio japonicus
KEGG pathway vjp03018
Organism: Vibrio japonicus (Prokaryotes > Bacteria > other Gammaproteobacteria > Vibrio)
Derived from the reference map by orthology, which does not show that the pathway is active here.
Class: Genetic Information Processing > Folding, sorting and degradation

## Genes
* rppH (NP165_10585): RNA pyrophosphohydrolase [K08311; EC 3.6.1.-]
* rne (NP165_04575): ribonuclease E [K08300; EC 3.1.26.12]
* rhlB (NP165_00420): ATP-dependent RNA helicase RhlB [K03732; EC 5.6.2.7]
* eno (NP165_02435): phosphopyruvate hydratase [K01689; EC 4.2.1.11]
* pnp (NP165_02555): polyribonucleotide nucleotidyltransferase [K00962; EC 2.7.7.8]
* NP165_04725: DEAD/DEAH box helicase [K11927; EC 5.6.2.7]
* NP165_15425: DEAD/DEAH box helicase [K11927; EC 5.6.2.7]
* NP165_18850: DEAD/DEAH box helicase [K11927; EC 5.6.2.7]
* NP165_19825: DEAD/DEAH box helicase [K11927; EC 5.6.2.7]
* rnr (NP165_12025): ribonuclease R [K12573; EC 3.1.13.1]
* NP165_15810: DEAD/DEAH box helicase [K05592; EC 5.6.2.7]
* recQ (NP165_00400): ATP-dependent DNA helicase RecQ [K03654; EC 5.6.2.4]
* NP165_03090: RecQ family ATP-dependent DNA helicase [K03654; EC 5.6.2.4]
* rho (NP165_00430): transcription termination factor Rho [K03628]
* pfkA (NP165_01155): 6-phosphofructokinase [K00850; EC 2.7.1.11]
* dnaK (NP165_09580): molecular chaperone DnaK [K04043]
* groL (NP165_12330): chaperonin GroEL [K04077; EC 5.6.1.7]
* hfq (NP165_01440): RNA chaperone Hfq [K03666]
* ppk1 (NP165_09850): polyphosphate kinase 1 [K00937; EC 2.7.4.1]
* ppk2 (NP165_09825): polyphosphate kinase 2 [K22468; EC 2.7.4.34]
* pcnB (NP165_10880): polynucleotide adenylyltransferase PcnB [K00970; EC 2.7.7.19]
